One subsystem of AGORA2 Prevotella bergensis DSM 17361, a genome-scale metabolic model of Prevotella bergensis DSM 17361, version 2.01: 20 reactions and 10 genes.
Reactions are grouped by the subsystem they have in other AGORA2 strains.

reaction | equation | compartment | EC | gene rule | PMID
(R)-2,3-Dihydroxy-3-methylpentanoate:NADP+ oxidoreductase | (R)-2,3-Dihydroxy-3-methylpentanoate + Nicotinamide adenine dinucleotide phosphate <-> (R)-3-Hydroxy-3-methyl-2-oxopentanoate + proton + Nicotinamide adenine dinucleotide phosphate - reduced | cytoplasm | 1.1.1.86 | HMPREF0645_RS05475 | -
(S)-2-Aceto-2-hydroxybutanoate isomerase | (S)-2-Aceto-2-hydroxybutanoate <-> (R)-3-Hydroxy-3-methyl-2-oxopentanoate | cytoplasm | 1.1.1.86, 5.4.99.3 | HMPREF0645_RS05475 | -
dihydroxy-acid dehydratase (2,3-dihydroxy-3-methylbutanoate) | (R)-2,3-Dihydroxy-3-methylbutanoate -> 3-methyl-2-oxobutanoate + Water | cytoplasm | 4.2.1.9 | HMPREF0645_RS05455 | -
3-methyl-2-oxobutanoate synthase | 3-Carboxy-3-hydroxy-4-methylpentanoate + Coenzyme A + proton <-> 3-methyl-2-oxobutanoate + Acetyl-CoA + Water | cytoplasm | 2.3.3.13, 4.1.3.12 | HMPREF0645_RS07940 | -
Valine Transaminase | 2-Oxoglutarate + L-valine <-> 3-methyl-2-oxobutanoate + L-glutamate | cytoplasm | 2.6.1.42, 2.6.1.6 | HMPREF0645_RS00205 | -
Isoleucine Transaminase | 2-Oxoglutarate + L-isoleucine <-> 3-methyl-2-oxopentanoate + L-glutamate | cytoplasm | 2.6.1.42 | HMPREF0645_RS00205 | -
2-oxoisovalerate dehydrogenase (acylating; 3-methyl-2-oxopentanoate) | 3-methyl-2-oxopentanoate + Coenzyme A + Nicotinamide adenine dinucleotide -> 2-methylbutanoyl-CoA(4-) + Carbon dioxide + Nicotinamide adenine dinucleotide - reduced | cytoplasm | 1.2.1.25 | - | -
Leucine Transaminase | 2-Oxoglutarate + L-leucine <-> 4-methyl-2-oxopentanoate + L-glutamate | cytoplasm | 2.6.1.42, 2.6.1.6, 2.6.1.67 | HMPREF0645_RS00205 | -
2-oxoisovalerate dehydrogenase (acylating; 4-methyl-2-oxopentaoate) | 4-methyl-2-oxopentanoate + Coenzyme A + Nicotinamide adenine dinucleotide <-> Carbon dioxide + Isovaleryl-CoA + Nicotinamide adenine dinucleotide - reduced | cytoplasm | 1.2.1.25 | - | -
Dihydroxy-acid dehydratase (2,3-dihydroxy-3-methylpentanoate) | (R)-2,3-Dihydroxy-3-methylpentanoate -> 3-methyl-2-oxopentanoate + Water | cytoplasm | 4.2.1.9 | HMPREF0645_RS05455 | -
3-isopropylmalate dehydrogenase (EC 1.1.1.85) | 3-Carboxy-2-hydroxy-4-methylpentanoate + Nicotinamide adenine dinucleotide <-> 3-Carboxy-4-methyl-2-oxopentanoate + proton + Nicotinamide adenine dinucleotide - reduced | cytoplasm | 1.1.1.85 | HMPREF0645_RS07915 | -
3-isopropylmalate dehydratase | 3-Carboxy-2-hydroxy-4-methylpentanoate <-> 2-Isopropylmaleate + Water | cytoplasm | 4.2.1.33 | HMPREF0645_RS07930 or HMPREF0645_RS07935 or (HMPREF0645_RS07930 and HMPREF0645_RS07935) | -
2-isopropylmalate hydratase | 2-Isopropylmaleate + Water <-> 3-Carboxy-3-hydroxy-4-methylpentanoate | cytoplasm | 4.2.1.33 | HMPREF0645_RS07930 or HMPREF0645_RS07935 or (HMPREF0645_RS07935 and HMPREF0645_RS07930) | -
ketol-acid reductoisomerase (2,3-dihydroxy-3-methylbutanoate) | (R)-2,3-Dihydroxy-3-methylbutanoate + Nicotinamide adenine dinucleotide phosphate <-> (S)-2-Acetolactate + proton + Nicotinamide adenine dinucleotide phosphate - reduced | cytoplasm | 1.1.1.86 | HMPREF0645_RS05475 | -
2-Acetolactate pyruvate-lyase (carboxylating) | (S)-2-Acetolactate + Thiamine diphosphate <-> Hydroxy ethyl Thiamin diphosphate + Pyruvate | cytoplasm | 2.2.1.6 | HMPREF0645_RS05460 and HMPREF0645_RS05465 | -
(S)-2-Aceto-2-hydroxybutanoate pyruvate-lyase (carboxylating) | 2-Oxobutanoate + Hydroxy ethyl Thiamin diphosphate <-> (S)-2-Aceto-2-hydroxybutanoate + Thiamine diphosphate | cytoplasm | 2.2.1.6 | HMPREF0645_RS05465 and HMPREF0645_RS05460 | -
pyruvatethiamin diphosphate acetaldehydetransferase | proton + Pyruvate + Thiamine diphosphate -> Carbon dioxide + Hydroxy ethyl Thiamin diphosphate | cytoplasm | 2.2.1.6 | HMPREF0645_RS05465 and HMPREF0645_RS05460 | -
(S)-2-Acetolactate isomerase | (S)-2-Acetolactate <-> 2-Oxo-3-hydroxyisovalerate | cytoplasm | 5.4.99.3, 1.1.1.86 | HMPREF0645_RS05475 | -
ketol-acid reductoisomerase (2,3-dihydroxy-3-methylbutanoate) | (R)-2,3-Dihydroxy-3-methylbutanoate + Nicotinamide adenine dinucleotide phosphate <-> 2-Oxo-3-hydroxyisovalerate + proton + Nicotinamide adenine dinucleotide phosphate - reduced | cytoplasm | 1.1.1.86 | HMPREF0645_RS05475 | -
Methylmalonyl Coenzyme A Decarboxylase | proton + (S)-methylmalonyl-CoA(5-) -> Carbon dioxide + Propanoyl-CoA | cytoplasm | 4.1.1.9 | HMPREF0645_RS06970 | -

Genes: HMPREF0645_RS05475, HMPREF0645_RS07940, HMPREF0645_RS05465, HMPREF0645_RS05460, HMPREF0645_RS05455, HMPREF0645_RS00205, HMPREF0645_RS07915, HMPREF0645_RS07930, HMPREF0645_RS07935, HMPREF0645_RS06970

Subsystem: Valine, leucine, and isoleucine metabolism